MapMan bin: Nutrient uptake > metal homeostasis > iron > regulation > bHLH-Ib-class iron/copper homeostasis regulator
Species: Calamus simplicifolius
Database: MapMan bin assignment (PLAZA 5.0)
Identifier: 25.4.2.1.6
Parent bin: Nutrient uptake > metal homeostasis > iron > regulation

Genes assigned to this bin (1):
- CALSI_Maker00025644
